A KEGG organism pathway
Organism: Streptomyces glaucescens (Prokaryotes > Bacteria > Actinomycetota > Streptomyces)
The steps and any description are KEGG's general ones. This genome's genes are matched to them by orthology.

Reactions:
* 2-Oxo-2,3-dihydrofuran-5-acetate => 3-Oxoadipate. 2-Oxo-2,3-dihydrofuran-5-acetate + H2O <=> 3-Oxoadipate (R02991, EC 3.1.1.24). Catalysed by 3-oxoadipate enol-lactonase / 4-carboxymuconolactone decarboxylase: SGLAU_27010.
* 4-Hydroxy-2-oxopentanoate => Acetaldehyde + Pyruvate. Acetaldehyde + Pyruvate <=> 4-Hydroxy-2-oxopentanoate (R00750, EC 4.1.3.39). Catalysed by 4-hydroxy 2-oxovalerate aldolase: SGLAU_00920.
* 3-Oxoadipyl-CoA => Succinyl-CoA + Acetyl-CoA. Succinyl-CoA + Acetyl-CoA <=> CoA + 3-Oxoadipyl-CoA (R00829, EC 2.3.1.16). Catalysed by acetyl-CoA acyltransferase: SGLAU_25780, SGLAU_05290.
* 2-Carboxy-2,5-dihydro-5-oxofuran-2-acetate <=> 2-Oxo-2,3-dihydrofuran-5-acetate. 2-Carboxy-2,5-dihydro-5-oxofuran-2-acetate <=> 2-Oxo-2,3-dihydrofuran-5-acetate + CO2 (R03470, EC 4.1.1.44). Catalysed by 3-oxoadipate enol-lactonase / 4-carboxymuconolactone decarboxylase: SGLAU_27010.
* 4-Hydroxybenzoate <=> 3,4-Dihydroxybenzoate. 4-Hydroxybenzoate + Oxygen + NADPH + H+ <=> 3,4-Dihydroxybenzoate + NADP+ + H2O (R01298, EC 1.14.13.2). Catalysed by p-hydroxybenzoate 3-monooxygenase: SGLAU_05215.
* 3-Hydroxypimeloyl-CoA => 3-Oxopimeloyl-CoA. 3-Hydroxypimeloyl-CoA + NAD+ <=> 3-Oxopimeloyl-CoA + NADH + H+ (R05305, EC 1.1.1.35). Catalysed by 3-hydroxyacyl-CoA dehydrogenase / enoyl-CoA hydratase / 3-hydroxybutyryl-CoA epimerase: SGLAU_28150.
* 3-Oxopimeloyl-CoA => Glutaryl-CoA. 3-Oxopimeloyl-CoA + CoA <=> Glutaryl-CoA + Acetyl-CoA (R05586, EC 2.3.1.16). Catalysed by acetyl-CoA acyltransferase: SGLAU_25780, SGLAU_05290.
* Glutaryl-CoA => Crotonoyl-CoA. Glutaryl-CoA + Electron-transferring flavoprotein <=> Crotonoyl-CoA + Reduced electron-transferring flavoprotein + CO2 (R02488, EC 1.3.8.6). Catalysed by glutaryl-CoA dehydrogenase: SGLAU_07725.
* Crotonoyl-CoA => (S)-3-Hydroxybutanoyl-CoA. (S)-3-Hydroxybutanoyl-CoA <=> Crotonoyl-CoA + H2O (R03026, EC 4.2.1.17). Catalysed by enoyl-CoA hydratase: SGLAU_23430; 3-hydroxyacyl-CoA dehydrogenase / enoyl-CoA hydratase / 3-hydroxybutyryl-CoA epimerase: SGLAU_28150.
* (S)-3-Hydroxybutanoyl-CoA => Acetoacetyl-CoA. (S)-3-Hydroxybutanoyl-CoA + NADP+ <=> Acetoacetyl-CoA + NADPH + H+ (R01976, EC 1.1.1.157). Catalysed by 3-hydroxybutyryl-CoA dehydrogenase: SGLAU_27265, SGLAU_17480, hbd (SGLAU_23115), fadB2 (SGLAU_06550).
* Acetoacetyl-CoA => Acetyl-CoA. 2 Acetyl-CoA <=> CoA + Acetoacetyl-CoA (R00238, EC 2.3.1.16, 2.3.1.9). Catalysed by acetyl-CoA C-acetyltransferase: SGLAU_14025, fadA (SGLAU_28145), SGLAU_23190; acetyl-CoA acyltransferase: SGLAU_25780, SGLAU_05290.
* 3-Hydroxybenzoate => 2,5-Dihydroxybenzoate. 3-Hydroxybenzoate + Oxygen + NADH + H+ <=> 2,5-Dihydroxybenzoate + NAD+ + H2O (R02589, EC 1.14.13.24). Catalysed by 3-hydroxybenzoate 6-monooxygenase: xlnD2 (SGLAU_17380), xlnD1 (SGLAU_17245).

Name of this pathway: Benzoate degradation - Streptomyces glaucescens
KEGG pathway sgu00362
Class: Metabolism > Xenobiotics biodegradation and metabolism
